Propanoate degradation in Corynebacterium provencense

Class: Organic acid metabolism. Proteins placed by automatic annotation (unreviewed entries).

Member: aconitate hydratase (EC 4.2.1.3); 2-methylisocitrate dehydratase (EC 4.2.1.99). Genes: acn (Csp1_14060, A0A2Z3YNY4)
  citrate = D-threo-isocitrate [RHEA:10336]
  (2S,3R)-3-hydroxybutane-1,2,3-tricarboxylate = 2-methyl-cis-aconitate + H2O [RHEA:17941]
Member: methylisocitrate lyase (EC 4.1.3.30). Genes: bcpA (Csp1_21780, A0A2Z3YTB4)
  (2S,3R)-3-hydroxybutane-1,2,3-tricarboxylate = pyruvate + succinate [RHEA:16809]
Member: 2-methylisocitrate dehydratase (EC 4.2.1.99). Genes: leuC (Csp1_11140, A0A2Z3YTH0)
  (2S,3R)-3-hydroxybutane-1,2,3-tricarboxylate = 2-methyl-cis-aconitate + H2O [RHEA:17941]
